Organism: Pseudoalteromonas peptidolytica F12-50-A1. Proteins placed by automatic annotation (unreviewed entries).

Member: cytochrome-c oxidase (EC 7.1.1.9). Genes: ccoN (PPEP_a2901, A0A8I0MWR8), coxA (PPEP_a4494, A0A8I0MYY9)
  4 Fe(II)-[cytochrome c] + O2 + 8 H(+)(in) = 4 Fe(III)-[cytochrome c] + 2 H2O + 4 H(+)(out) [RHEA:11436]
Other members. Genes: ccoP (PPEP_a2904, A0A8I0T4A5)

Pathway: oxidative phosphorylation (energy metabolism) in Pseudoalteromonas peptidolytica F12-50-A1.
